MapMan bin: Protein biosynthesis > organelle machinery > plastidial ribosome > small ribosomal subunit proteome > component psRPS1
Species: Utricularia gibba
Database: MapMan bin assignment (PLAZA 5.0)
Identifier: 17.7.2.2.1
Parent bin: Protein biosynthesis > organelle machinery > plastidial ribosome > small ribosomal subunit proteome

Genes assigned to this bin (2):
- unitig_22.g6348
- unitig_8.g3100
